ecModel (Yeast-Species-GEMs, ec_Kluyveromyces_marxianus_GEM): Citrate cycle (TCA cycle)
Organism: Kluyveromyces marxianus
51 reactions and 29 genes.

reaction | equation | compartment | EC | gene rule | PMID
isocitrate dehydrogenase (NADP+), peroxisomal | isocitrate + NADP(+) => 2-oxoglutarate + CO2 + NADPH | peroxisome | 1.1.1.42 | IDP3 [YNL009W] | -
glycine cleavage system (No1) | L-glycine [mitochondrion] + NAD [mitochondrion] + THF [mitochondrion] + 3.0899e-07 prot_W0TBW1 [cytoplasm] + 3.0899e-07 prot_W0TCR3 [cytoplasm] + 3.0899e-07 prot_W0TD64 [cytoplasm] + 3.0899e-07 prot_W0TFW6 [cytoplasm] => 5,10-methylenetetrahydrofolate [mitochondrion] + ammonium [mitochondrion] + CO2 [mitochondrion] + NADH [mitochondrion] | several | - | GCV3 [W0TCR3_KLUMD] and GCV1 [W0TBW1_KLUMD] and LPD1 [W0TFW6_KLUMD] and GCV2 [W0TD64_KLUMD] | -
pyruvate carboxylase (No1) | ATP + bicarbonate + pyruvate + 4.6296e-06 prot_W0T3B0 => ADP + H+ + oxaloacetate + phosphate | cytoplasm | - | PYC2 [W0T3B0_KLUMD] | -
phosphoenolpyruvate carboxykinase | ATP + oxaloacetate => ADP + CO2 + phosphoenolpyruvate | cytoplasm | 4.1.1.49 | PCK1 [W0TD31_KLUMD] | -
malate dehydrogenase, cytoplasmic (reversible) | H+ + NADH + oxaloacetate => (S)-malate + NAD | cytoplasm | 1.1.1.37 | MDH2 [W0TAI6_KLUMD] | -
malate dehydrogenase, cytoplasmic | (S)-malate + NAD => H+ + NADH + oxaloacetate | cytoplasm | 1.1.1.37 | MDH2 [W0TAI6_KLUMD] | -
fumarase, cytoplasmic (reversible) | (S)-malate => fumarate + H2O | cytoplasm | 4.2.1.2 | FUM1 [W0TJM6_KLUMD] | -
fumarase, cytoplasmic | fumarate + H2O => (S)-malate | cytoplasm | 4.2.1.2 | FUM1 [W0TJM6_KLUMD] | -
tetrahydrofolate aminomethyltransferase (No1) | 5,10-methenyl-THF [mitochondrion] + H2O [mitochondrion] + 3.0899e-07 prot_W0TBW1 [cytoplasm] + 3.0899e-07 prot_W0TCR3 [cytoplasm] + 3.0899e-07 prot_W0TD64 [cytoplasm] + 3.0899e-07 prot_W0TFW6 [cytoplasm] => 5-formyltetrahydrofolic acid [mitochondrion] + H+ [mitochondrion] | several | - | GCV3 [W0TCR3_KLUMD] and GCV1 [W0TBW1_KLUMD] and LPD1 [W0TFW6_KLUMD] and GCV2 [W0TD64_KLUMD] | -
2-methylcitrate synthase | H2O + oxaloacetate + propionyl-CoA => 2-methylcitrate + CoA + H+ | mitochondrion | 2.3.3.1 | CIT3 [W0TFA8_KLUMD] | -
cis-aconitate(3-) to isocitrate | cis-aconitate + H2O => isocitrate | mitochondrion | 4.2.1.3 | ACO1 [YLR304C] | -
isocitrate dehydrogenase (NAD+) | isocitrate + NAD => 2-oxoglutarate + CO2 + NADH | mitochondrion | 1.1.1.41 | IDH1 [W0TGG7_KLUMD] and IDH2 [W0T7K3_KLUMD] | -
oxoglutarate dehydrogenase (lipoamide) (No1) | 2-oxoglutarate [mitochondrion] + H+ [mitochondrion] + lipoamide [mitochondrion] + 4.2801e-07 prot_W0TFW6 [cytoplasm] + 4.2801e-07 prot_W0TBX1 [cytoplasm] + 4.2801e-07 prot_W0TDY2 [cytoplasm] => CO2 [mitochondrion] + S(8)-succinyldihydrolipoamide [mitochondrion] | several | - | KGD2 [W0TBX1_KLUMD] and LPD1 [W0TFW6_KLUMD] and KGD1 [W0TDY2_KLUMD] | -
oxoglutarate dehydrogenase (dihydrolipoamide S-succinyltransferase) (No1) | CoA [mitochondrion] + S(8)-succinyldihydrolipoamide [mitochondrion] + 3.0899e-07 prot_W0TFW6 [cytoplasm] + 3.0899e-07 prot_W0TBX1 [cytoplasm] + 3.0899e-07 prot_W0TDY2 [cytoplasm] => dihydrolipoamide [mitochondrion] + succinyl-CoA [mitochondrion] | several | - | KGD2 [W0TBX1_KLUMD] and LPD1 [W0TFW6_KLUMD] and KGD1 [W0TDY2_KLUMD] | -
glycine-cleavage complex (lipoamide) (arm) | dihydrolipoamide + NAD => pmet_r_0505 | mitochondrion | - | (GCV3 [W0TCR3_KLUMD] and GCV1 [W0TBW1_KLUMD] and LPD1 [W0TFW6_KLUMD] and GCV2 [W0TD64_KLUMD]) or (KGD2 [W0TBX1_KLUMD] and LPD1 [W0TFW6_KLUMD] and KGD1 [W0TDY2_KLUMD]) | -
glycine-cleavage complex (lipoamide) (No1) | 3.0899e-07 prot_W0TBW1 [cytoplasm] + 3.0899e-07 prot_W0TCR3 [cytoplasm] + 3.0899e-07 prot_W0TD64 [cytoplasm] + 3.0899e-07 prot_W0TFW6 [cytoplasm] + pmet_r_0505 [mitochondrion] => H+ [mitochondrion] + lipoamide [mitochondrion] + NADH [mitochondrion] | several | - | GCV3 [W0TCR3_KLUMD] and GCV1 [W0TBW1_KLUMD] and LPD1 [W0TFW6_KLUMD] and GCV2 [W0TD64_KLUMD] | -
glycine-cleavage complex (lipoamide) (No1) | H+ [mitochondrion] + L-glycine [mitochondrion] + lipoamide [mitochondrion] + 4.2801e-07 prot_W0TBW1 [cytoplasm] + 4.2801e-07 prot_W0TCR3 [cytoplasm] + 4.2801e-07 prot_W0TD64 [cytoplasm] + 4.2801e-07 prot_W0TFW6 [cytoplasm] => CO2 [mitochondrion] + S(8)-aminomethyldihydrolipoamide [mitochondrion] | several | - | GCV3 [W0TCR3_KLUMD] and GCV1 [W0TBW1_KLUMD] and LPD1 [W0TFW6_KLUMD] and GCV2 [W0TD64_KLUMD] | -
glycine-cleavage system (lipoamide) (No1) | S(8)-aminomethyldihydrolipoamide [mitochondrion] + THF [mitochondrion] + 3.0899e-07 prot_W0TBW1 [cytoplasm] + 3.0899e-07 prot_W0TCR3 [cytoplasm] + 3.0899e-07 prot_W0TD64 [cytoplasm] + 3.0899e-07 prot_W0TFW6 [cytoplasm] => 5,10-methylenetetrahydrofolate [mitochondrion] + ammonium [mitochondrion] + dihydrolipoamide [mitochondrion] | several | - | GCV3 [W0TCR3_KLUMD] and GCV1 [W0TBW1_KLUMD] and LPD1 [W0TFW6_KLUMD] and GCV2 [W0TD64_KLUMD] | -
glycine-cleavage complex (lipoamide) (No2) | 3.0899e-07 prot_W0TFW6 [cytoplasm] + pmet_r_0505 [mitochondrion] + 3.0899e-07 prot_W0TBX1 [cytoplasm] + 3.0899e-07 prot_W0TDY2 [cytoplasm] => H+ [mitochondrion] + lipoamide [mitochondrion] + NADH [mitochondrion] | several | - | KGD2 [W0TBX1_KLUMD] and LPD1 [W0TFW6_KLUMD] and KGD1 [W0TDY2_KLUMD] | -
succinate-CoA ligase (ADP-forming) (No1) | ADP [mitochondrion] + phosphate [mitochondrion] + succinyl-CoA [mitochondrion] + 1.382e-06 prot_W0T4J0 [cytoplasm] + 1.382e-06 prot_W0T883 [cytoplasm] => ATP [mitochondrion] + CoA [mitochondrion] + succinate [mitochondrion] | several | - | LSC2 [W0T4J0_KLUMD] and LSC1 [W0T883_KLUMD] | -
succinate dehydrogenase (ubiquinone-6) (arm) | succinate + ubiquinone-6 => pmet_r_1021 | mitochondrion | - | (SDH4 [W0TGF8_KLUMD] and YJL045W and SDH3 [W0TBF6_KLUMD] and SDH2 [W0TKL8_KLUMD]) or (SDH4 [W0TGF8_KLUMD] and SDH3 [W0TBF6_KLUMD] and SDH1 [W0TA03_KLUMD] and SDH2 [W0TKL8_KLUMD]) or (SHH4 [YLR164W] and YJL045W and SDH3 [W0TBF6_KLUMD] and SDH2 [W0TKL8_KLUMD]) | -
succinate dehydrogenase (ubiquinone-6) (No1) | pmet_r_1021 [mitochondrion] + 1.6633e-06 prot_W0TBF6 [cytoplasm] + 1.6633e-06 prot_W0TGF8 [cytoplasm] + 1.6633e-06 prot_W0TKL8 [cytoplasm] => fumarate [mitochondrion] + ubiquinol-6 [mitochondrion] | several | - | SDH4 [W0TGF8_KLUMD] and SDH3 [W0TBF6_KLUMD] and SDH2 [W0TKL8_KLUMD] | -
fumarase | fumarate + H2O => (S)-malate | mitochondrion | 4.2.1.2 | FUM1 [W0TJM6_KLUMD] | -
fumarase (reversible) | (S)-malate => fumarate + H2O | mitochondrion | 4.2.1.2 | FUM1 [W0TJM6_KLUMD] | -
succinate dehydrogenase (ubiquinone-6) (reversible) (arm) | fumarate + ubiquinol-6 => pmet_r_1021_REV | mitochondrion | - | (SDH4 [W0TGF8_KLUMD] and YJL045W and SDH3 [W0TBF6_KLUMD] and SDH2 [W0TKL8_KLUMD]) or (SDH4 [W0TGF8_KLUMD] and SDH3 [W0TBF6_KLUMD] and SDH1 [W0TA03_KLUMD] and SDH2 [W0TKL8_KLUMD]) or (SHH4 [YLR164W] and YJL045W and SDH3 [W0TBF6_KLUMD] and SDH2 [W0TKL8_KLUMD]) | -
succinate dehydrogenase (ubiquinone-6) (reversible) (No1) | 3.4897e-06 prot_W0TBF6 [cytoplasm] + 3.4897e-06 prot_W0TGF8 [cytoplasm] + 3.4897e-06 prot_W0TKL8 [cytoplasm] + pmet_r_1021_REV [mitochondrion] => succinate [mitochondrion] + ubiquinone-6 [mitochondrion] | several | - | SDH4 [W0TGF8_KLUMD] and SDH3 [W0TBF6_KLUMD] and SDH2 [W0TKL8_KLUMD] | -
succinate dehydrogenase (ubiquinone-6) (reversible) (No2) | 3.4897e-06 prot_W0TBF6 [cytoplasm] + 3.4897e-06 prot_W0TGF8 [cytoplasm] + 3.4897e-06 prot_W0TKL8 [cytoplasm] + 3.4897e-06 prot_W0TA03 [cytoplasm] + pmet_r_1021_REV [mitochondrion] => succinate [mitochondrion] + ubiquinone-6 [mitochondrion] | several | - | SDH4 [W0TGF8_KLUMD] and SDH3 [W0TBF6_KLUMD] and SDH1 [W0TA03_KLUMD] and SDH2 [W0TKL8_KLUMD] | -
succinate dehydrogenase (ubiquinone-6) (reversible) (No3) | 3.4897e-06 prot_W0TBF6 [cytoplasm] + 3.4897e-06 prot_W0TKL8 [cytoplasm] + pmet_r_1021_REV [mitochondrion] => succinate [mitochondrion] + ubiquinone-6 [mitochondrion] | several | - | SDH3 [W0TBF6_KLUMD] and SDH2 [W0TKL8_KLUMD] | -
malate dehydrogenase (No1) | (S)-malate [mitochondrion] + NAD [mitochondrion] + 1.5432e-05 prot_W0TEG9 [cytoplasm] => H+ [mitochondrion] + NADH [mitochondrion] + oxaloacetate [mitochondrion] | several | - | MDH1 [W0TEG9_KLUMD] | -
citrate synthase | acetyl-CoA + H2O + oxaloacetate => citrate + CoA + H+ | mitochondrion | 2.3.3.1 | CIT1 [W0T673_KLUMD] or CIT3 [W0TFA8_KLUMD] | -
citrate to cis-aconitate(3-) | citrate => cis-aconitate + H2O | mitochondrion | 4.2.1.3 | ACO1 [YLR304C] | -
citrate to cis-aconitate(3-) (reversible) | cis-aconitate + H2O => citrate | mitochondrion | 4.2.1.3 | ACO1 [YLR304C] | -
malate dehydrogenase (reversible) (No1) | H+ [mitochondrion] + NADH [mitochondrion] + oxaloacetate [mitochondrion] + 3.2413e-08 prot_W0TEG9 [cytoplasm] => (S)-malate [mitochondrion] + NAD [mitochondrion] | several | - | MDH1 [W0TEG9_KLUMD] | -
succinate dehydrogenase (ubiquinone-6) (No2) | pmet_r_1021 [mitochondrion] + 1.6633e-06 prot_W0TBF6 [cytoplasm] + 1.6633e-06 prot_W0TGF8 [cytoplasm] + 1.6633e-06 prot_W0TKL8 [cytoplasm] + 1.6633e-06 prot_W0TA03 [cytoplasm] => fumarate [mitochondrion] + ubiquinol-6 [mitochondrion] | several | - | SDH4 [W0TGF8_KLUMD] and SDH3 [W0TBF6_KLUMD] and SDH1 [W0TA03_KLUMD] and SDH2 [W0TKL8_KLUMD] | -
succinate dehydrogenase (ubiquinone-6) (No3) | pmet_r_1021 [mitochondrion] + 1.6633e-06 prot_W0TBF6 [cytoplasm] + 1.6633e-06 prot_W0TKL8 [cytoplasm] => fumarate [mitochondrion] + ubiquinol-6 [mitochondrion] | several | - | SDH3 [W0TBF6_KLUMD] and SDH2 [W0TKL8_KLUMD] | -
cis-aconitate(3-) to isocitrate (reversible) | isocitrate => cis-aconitate + H2O | mitochondrion | 4.2.1.3 | ACO1 [YLR304C] | -
isocitrate dehydrogenase (No1) | isocitrate [mitochondrion] + NADP(+) [mitochondrion] + 4.7646e-06 prot_W0TEG4 [cytoplasm] => 2-oxoglutarate [mitochondrion] + CO2 [mitochondrion] + NADPH [mitochondrion] | several | - | IDP1 [W0TEG4_KLUMD] | -
citrate synthase, peroxisomal | acetyl-CoA + H2O + oxaloacetate => citrate + CoA + H+ | peroxisome | 2.3.3.16 | CIT2 [YCR005C] | -
citrate to cis-aconitate(3-), cytoplasmic | citrate => cis-aconitate + H2O | cytoplasm | 4.2.1.3 | ACO1 [YLR304C] | -
cis-aconitate(3-) to isocitrate | cis-aconitate + H2O => isocitrate | cytoplasm | 4.2.1.3 | ACO1 [YLR304C] | -
isocitrate dehydrogenase (NADP) | isocitrate + NADP(+) => 2-oxoglutarate + CO2 + NADPH | cytoplasm | 1.1.1.42 | IDP2 [YLR174W] | -
isocitrate dehydrogenase (NADP) (reversible) | 2-oxoglutarate + CO2 + NADPH => isocitrate + NADP(+) | cytoplasm | 1.1.1.42 | IDP2 [YLR174W] | -
cis-aconitate(3-) to isocitrate (reversible) | isocitrate => cis-aconitate + H2O | cytoplasm | 4.2.1.3 | ACO1 [YLR304C] | -
citrate to cis-aconitate(3-), cytoplasmic (reversible) | cis-aconitate + H2O => citrate | cytoplasm | 4.2.1.3 | ACO1 [YLR304C] | -
glycine-cleavage complex (lipoylprotein) (No1) | H+ [mitochondrion] + L-glycine [mitochondrion] + lipoylprotein [mitochondrion] + 3.0899e-07 prot_W0TBW1 [cytoplasm] + 3.0899e-07 prot_W0TCR3 [cytoplasm] + 3.0899e-07 prot_W0TD64 [cytoplasm] + 3.0899e-07 prot_W0TFW6 [cytoplasm] => CO2 [mitochondrion] + S(8)-aminomethyldihydrolipoylprotein [mitochondrion] | several | - | GCV3 [W0TCR3_KLUMD] and GCV1 [W0TBW1_KLUMD] and LPD1 [W0TFW6_KLUMD] and GCV2 [W0TD64_KLUMD] | -
glycine-cleavage complex (lipoylprotein) (No1) | S(8)-aminomethyldihydrolipoylprotein [mitochondrion] + THF [mitochondrion] + 3.0899e-07 prot_W0TBW1 [cytoplasm] + 3.0899e-07 prot_W0TCR3 [cytoplasm] + 3.0899e-07 prot_W0TD64 [cytoplasm] + 3.0899e-07 prot_W0TFW6 [cytoplasm] => 5,10-methylenetetrahydrofolate [mitochondrion] + ammonium [mitochondrion] + dihydrolipoylprotein [mitochondrion] | several | - | GCV3 [W0TCR3_KLUMD] and GCV1 [W0TBW1_KLUMD] and LPD1 [W0TFW6_KLUMD] and GCV2 [W0TD64_KLUMD] | -
glycine-cleavage complex (lipoylprotein) (No1) | dihydrolipoylprotein [mitochondrion] + NAD [mitochondrion] + 3.0899e-07 prot_W0TBW1 [cytoplasm] + 3.0899e-07 prot_W0TCR3 [cytoplasm] + 3.0899e-07 prot_W0TD64 [cytoplasm] + 3.0899e-07 prot_W0TFW6 [cytoplasm] => H+ [mitochondrion] + lipoylprotein [mitochondrion] + NADH [mitochondrion] | several | - | GCV3 [W0TCR3_KLUMD] and GCV1 [W0TBW1_KLUMD] and LPD1 [W0TFW6_KLUMD] and GCV2 [W0TD64_KLUMD] | -
itaconate-CoA ligase (ADP-forming) (No1) | ATP [mitochondrion] + CoA [mitochondrion] + itaconate [mitochondrion] + 4.7241e-06 prot_W0T4J0 [cytoplasm] + 4.7241e-06 prot_W0T883 [cytoplasm] => ADP [mitochondrion] + itaconyl-CoA [mitochondrion] + phosphate [mitochondrion] | several | - | LSC2 [W0T4J0_KLUMD] and LSC1 [W0T883_KLUMD] | -
itaconate-CoA ligase (ADP-forming) (reversible) (No1) | ADP [mitochondrion] + itaconyl-CoA [mitochondrion] + phosphate [mitochondrion] + 1.2626e-05 prot_W0T4J0 [cytoplasm] + 1.2626e-05 prot_W0T883 [cytoplasm] => ATP [mitochondrion] + CoA [mitochondrion] + itaconate [mitochondrion] | several | - | LSC2 [W0T4J0_KLUMD] and LSC1 [W0T883_KLUMD] | -
malate dehydrogenase, peroxisomal (No1) | (S)-malate [peroxisome] + NAD [peroxisome] + 1.5432e-05 prot_W0TD84 [cytoplasm] => H+ [peroxisome] + NADH [peroxisome] + oxaloacetate [peroxisome] | several | - | MDH3 [W0TD84_KLUMD] | -
malate dehydrogenase, peroxisomal (reversible) (No1) | H+ [peroxisome] + NADH [peroxisome] + oxaloacetate [peroxisome] + 3.2413e-08 prot_W0TD84 [cytoplasm] => (S)-malate [peroxisome] + NAD [peroxisome] | several | - | MDH3 [W0TD84_KLUMD] | -

Genes: CIT3, ACO1, CIT1, CIT2, FUM1, IDH1, IDH2, IDP2, IDP3, MDH2, PCK1, GCV3, GCV1, LPD1, GCV2, KGD2, KGD1, LSC2, LSC1, MDH1, MDH3, PYC2, SDH4, YJL045W, SDH3, SDH2, SDH1, SHH4, IDP1